Fatty acid biosynthesis in Streptomyces xiamenensis

Class: Lipid metabolism. Proteins placed by automatic annotation (unreviewed entries).

Member: beta-ketoacyl-[acyl-carrier-protein] synthase III (EC 2.3.1.180). Genes: fabH (SXIM_13100, A0A0F7FSW4), fabH (SXIM_16600, A0A0F7FTL6), fabH (SXIM_28200, A0A0F7FVD7)
  malonyl-[ACP] + acetyl-CoA + H(+) = 3-oxobutanoyl-[ACP] + CO2 + CoA [RHEA:12080]
Member: 3-oxoacyl-[acyl-carrier-protein] reductase (EC 1.1.1.100). Genes: SXIM_08050 (A0A0F7FQ30)
  a (3R)-hydroxyacyl-[ACP] + NADP(+) = a 3-oxoacyl-[ACP] + NADPH + H(+) [RHEA:17397]
Member: beta-ketoacyl-[acyl-carrier-protein] synthase I (EC 2.3.1.41); beta-ketoacyl-[acyl-carrier-protein] synthase II (EC 2.3.1.179). Genes: SXIM_30440 (A0A0F7FWQ5)
  a fatty acyl-[ACP] + malonyl-[ACP] + H(+) = a 3-oxoacyl-[ACP] + holo-[ACP] + CO2 [RHEA:22836]
  (9Z)-hexadecenoyl-[ACP] + malonyl-[ACP] + H(+) = 3-oxo-(11Z)-octadecenoyl-[ACP] + holo-[ACP] + CO2 [RHEA:55040]
Other members. Genes: acpP (SXIM_13110, A0A0F7FR79), acpP (SXIM_30430, A0A0F7FV71)
